Organism: Canis familiaris

Inferred computationally, by protein orthology, from the curated human pathway; names of forms and residue numbers follow that pathway's proteins.

Steps (the source gives no order):

Step 1: PAO:FAD oxidises NASPM to PTCN
Equation: H2O + O2 + NASPM -> PTCN + 3AAPNAL + H2O2
Location: peroxisomal matrix
Catalysed by: PAOX:FAD, N(1)-acetylpolyamine oxidase activity (EC 1.5.3.13)
Where:
  NASPM = N(1)-acetylspermidinium(2+)
  PTCN = 1,4-butanediammonium
  3AAPNAL = 3-acetamidopropanal
  PAOX:FAD = complex of FAD(3-), PAOX
PMID: 12477380

Step 2: Spermidine => N-acetylated spermidine
Equation: Ac-CoA + SPM -> H+ + NASPM + CoA-SH
Location: cytosol
Catalysed by: SAT1, diamine N-acetyltransferase activity (EC 2.3.1.57)
Where:
  Ac-CoA = acetyl-CoA(4-)
  SPM = spermidine(3+)
  CoA-SH = coenzyme A(4-)
PMID: 1985966, 8360194
Follows, from another pathway: Putrescine + dc-Adenosyl methionine => Spermidine + 5'-methylthioadenosine

Step 3: Spermine => N-acetylated spermine
Equation: Ac-CoA + SPN -> NASPN + H+ + CoA-SH
Location: cytosol
Catalysed by: SAT1, diamine N-acetyltransferase activity (EC 2.3.1.57)
Where:
  SPN = spermine(4+)
  NASPN = N(1)-acetylsperminium(3+)
PMID: 1985966, 17516632, 15784477
Follows, from another pathway: dc-Adenosyl methionine + Spermidine => Spermine + 5'-methylthioadenosine

Step 4: PAOX:FAD oxidises NASPN to SPM
Equation: H2O + O2 + NASPN -> SPM + 3AAPNAL + H2O2
Location: peroxisomal matrix
Catalysed by: PAOX:FAD, N(1)-acetylpolyamine oxidase activity (EC 1.5.3.13)
PMID: 12477380

Step 5: SMOX-3 oxidises SPN to SPM
Equation: SPN + H2O + O2 -> SPM + H2O2 + 3APAL
Location: peroxisomal matrix
Catalysed by: SMOX-3 [cytosol], spermine oxidase activity (EC 1.5.3.16)
Where:
  3APAL = 3-ammoniopropanal
PMID: 12727196, 12141946, 11454677

Genes (3): PAOX, SAT1, SMOX

Pathway: Interconversion of polyamines
Reactome R-CFA-351200; GO: polyamine biosynthetic process (GO:0006596)

Parent pathway: Metabolism of polyamines

PMID: 12686127, 11564948, 15221502, 15784477